[NiFe] hydrogenase maturation in Anoxybacter fermentans

Class: Protein modification. Proteins placed by automatic annotation (unreviewed entries).

Member. Genes: BBF96_05725 (A0A3S9SXJ1)
  C-terminal L-cysteinyl-[HypE protein] + carbamoyl phosphate + ATP + H2O = C-terminal S-carboxamide-L-cysteinyl-[HypE protein] + AMP + phosphate + diphosphate + H(+) [RHEA:55636]
